Organism: Zea mays
Source: MapMan bin assignment (PLAZA 5.0)

Subgroup 1 (14):
LOC103654986, LOC103632251, LOC103639146, LOC115072891, Zm00001eb036210, Zm00001eb382210, LOC100191882, Zm00001eb185890, LOC103633018, Zm00001eb141650, LOC103643664, LOC103633287, LOC100280238, Zm00001eb338120

Subgroup 2 (1):
LOC103626493

Subgroup 3 (2):
LOC100281525 LOC100383440

Subgroup 4 (5):
- JMJ703_6
- LOC100383891 (uncharacterized LOC100383891)
- LOC103631461 (lysine-specific demethylase JMJ18)
- LOC100194382 (uncharacterized LOC100194382)
- LOC100381880 (lysine-specific demethylase JMJ703 pseudogene)

Subgroup 5 (3):
- LOC100501391 (uncharacterized LOC100501391)
- LOC103626296 (lysine-specific demethylase JMJ706)
- LOC103637730 (lysine-specific demethylase JMJ706)

Subgroup 6 (3):
LOC100381553, LOC103636385, LOC103640927

Subgroup 7 (1):
- LOC103635264 (2-oxoglutarate and iron-dependent oxygenase JMJD4)

MapMan bin: Chromatin organisation > post-translational histone modification > histone lysine methylation > JmjC group histone demethylase activities
Identifier: 12.3.3.8
Parent bin: Chromatin organisation > post-translational histone modification > histone lysine methylation
Child terms with annotated genes: Chromatin organisation > post-translational histone modification > histone lysine methylation > JmjC group histone demethylase activities > histone demethylase (KDM3) (14); Chromatin organisation > post-translational histone modification > histone lysine methylation > JmjC group histone demethylase activities > histone demethylase (KDM5) (1); Chromatin organisation > post-translational histone modification > histone lysine methylation > JmjC group histone demethylase activities > histone demethylase (JMJD6) (2); Chromatin organisation > post-translational histone modification > histone lysine methylation > JmjC group histone demethylase activities > histone demethylase (PKDM7) (5); Chromatin organisation > post-translational histone modification > histone lysine methylation > JmjC group histone demethylase activities > histone demethylase (PKDM8) (3); Chromatin organisation > post-translational histone modification > histone lysine methylation > JmjC group histone demethylase activities > histone demethylase (PKDM9) (3); Chromatin organisation > post-translational histone modification > histone lysine methylation > JmjC group histone demethylase activities > histone demethylase (PKDM11) (1)
